Organism: Homo sapiens

Components:
- BLOC1S1 (Biogenesis of lysosome-related organelles complex 1 subunit 1, UniProt P78537)
- TEX35 (Testis-expressed protein 35, UniProt Q5T0J7)
- BORCS5 (BLOC-1-related complex subunit 5, UniProt Q969J3)
- BORCS8 (BLOC-1-related complex subunit 8, UniProt Q96FH0)

hu.MAP: huMAP3_00078.1
Evidence: machine learning method evidence used in automatic assertion (ECO:0008004)

Complex: Predicted complex BLOC1S1-BORCS5-BORCS8-TEX35
Complex Portal accession: CPX-11789